Multi-process regulation > circadian clock system > evening element regulation > Evening Complex (EC)
Lotus japonicus, MapMan bin assignment (PLAZA 5.0)

Identifier: 27.1.6.3
Parent bin: Multi-process regulation > circadian clock system > evening element regulation
Child terms with annotated genes: Multi-process regulation > circadian clock system > evening element regulation > Evening Complex (EC) > component LUX (1); Multi-process regulation > circadian clock system > evening element regulation > Evening Complex (EC) > component ELF3 (2); Multi-process regulation > circadian clock system > evening element regulation > Evening Complex (EC) > component ELF4 (4)

Multi-process regulation > circadian clock system > evening element regulation > Evening Complex (EC) > component LUX (1):
Lj3g0001786

Multi-process regulation > circadian clock system > evening element regulation > Evening Complex (EC) > component ELF3 (2):
Lj1g0009532 Lj3g0013066

Multi-process regulation > circadian clock system > evening element regulation > Evening Complex (EC) > component ELF4 (4):
- Lj3g0008416
- Lj6g0015093
- Lj6g0013028
- Lj4g0017277
